Pathway: Tyrosine metabolism - Pectobacterium quasiaquaticum
KEGG pathway pqu00350
Organism: Pectobacterium quasiaquaticum (Prokaryotes > Bacteria > Enterobacteria > Pectobacterium)
The steps and any description are KEGG's general ones. This genome's genes are matched to them by orthology.
Class: Metabolism > Amino acid metabolism

## Reactions
- L-Tyrosine <=> 3-(4-Hydroxyphenyl)pyruvate. L-Tyrosine + 2-Oxoglutarate <=> 3-(4-Hydroxyphenyl)pyruvate + L-Glutamate (R00734, EC 2.6.1.1, 2.6.1.57, 2.6.1.9). Catalysed by aspartate aminotransferase: IG609_008530; histidinol-phosphate aminotransferase: hisC (IG609_008330); aromatic-amino-acid transaminase: IG609_016535.
- 5-Carboxymethyl-2-hydroxymuconate <=> 5-Carboxy-2-oxohept-3-enedioate (R04379, EC 5.3.3.10). Catalysed by 5-carboxymethyl-2-hydroxymuconate isomerase: IG609_004375.
- Succinate semialdehyde => Succinate. Succinate semialdehyde + NAD+ + H2O <=> Succinate + NADH + H+ (R00713, EC 1.2.1.16). Catalysed by succinate-semialdehyde dehydrogenase / glutarate-semialdehyde dehydrogenase: IG609_010765.
- Succinate semialdehyde => Succinate. Succinate semialdehyde + NADP+ + H2O <=> Succinate + NADPH + H+ (R00714, EC 1.2.1.16, 1.2.1.79). Catalysed by succinate-semialdehyde dehydrogenase / glutarate-semialdehyde dehydrogenase: IG609_010765.
- 3,4-Dihydroxyphenylethyleneglycol <=> 3,4-Dihydroxymandelaldehyde. 3,4-Dihydroxyphenylethyleneglycol + NAD+ <=> 3,4-Dihydroxymandelaldehyde + NADH + H+ (R04880, EC 1.1.1.1). Catalysed by S-(hydroxymethyl)glutathione dehydrogenase / alcohol dehydrogenase: IG609_007965; acetaldehyde dehydrogenase / alcohol dehydrogenase: adhE (IG609_009805).

## Compounds on the reference map, across all species
Pyruvate; Succinate; L-Tyrosine; Fumarate; Phenol; Acetoacetate; Succinate semialdehyde; 3,4-Dihydroxy-L-phenylalanine; Tyramine; Hydroquinone; Homogentisate; L-Noradrenaline; 2,5-Dihydroxybenzoate; 4-Hydroxyphenylacetate; L-Adrenaline; 4-Coumarate; Dopaquinone; 4-Maleylacetoacetate; 3,5-Diiodo-L-tyrosine; 4-Fumarylacetoacetate; 3,4-Dihydroxyphenylacetate; 3-(4-Hydroxyphenyl)pyruvate; Maleic acid; L-Dopachrome; Thyroxine; Rosmarinate; Maleylpyruvate; N-Methyltyramine; Triiodothyronine; 3-Fumarylpyruvate; 3-Iodo-L-tyrosine; 2-Oxohept-3-enedioate; 4-Chlorophenylacetate; Dopamine; 4-Hydroxyphenylacetaldehyde; (R)-3-(4-Hydroxyphenyl)lactate; 3,4-Dihydroxyphenylacetaldehyde; 3-(3,4-Dihydroxyphenyl)pyruvate; 5-Carboxy-2-oxohept-3-enedioate; 5,6-Dihydroxyindole-2-carboxylate; 5-Carboxymethyl-2-hydroxymuconate; 3-Amino-3-(4-hydroxyphenyl)propanoate; 2-Hydroxy-5-carboxymethylmuconate semialdehyde; 4-(L-Alanin-3-yl)-2-hydroxy-cis,cis-muconate 6-semialdehyde; 5-(L-Alanin-3-yl)-2-hydroxy-cis,cis-muconate 6-semialdehyde; 4-Hydroxyphenylacetyl-CoA; 2-Hydroxy-3-(4-hydroxyphenyl)propenoate; 3,4-Dihydroxyphenylethyleneglycol; 3,4-Dihydroxymandelaldehyde; 5,6-Dihydroxyindole; Indole-5,6-quinone; 3,4-Dihydroxymandelate; 3-Methoxy-4-hydroxyphenylacetaldehyde; Homovanillate; 3-Methoxy-4-hydroxyphenylglycolaldehyde; 3-Methoxy-4-hydroxymandelate; Gentisate aldehyde; 3-Methoxytyramine; L-Metanephrine; L-Normetanephrine; 3-Hydroxyphenylacetate; 3-Methoxy-4-hydroxyphenylethyleneglycol; 4-Hydroxyphenylacetylglutamic acid; p-Hydroxyphenylacetylglycine; 2-Hydroxyhepta-2,4-dienedioate; 2-Carboxy-2,3-dihydro-5,6-dihydroxyindole; 4-Hydroxyphenylethanol; Salidroside; Stizolobate; Stizolobinate; Hordenine; 2,4-Dihydroxyhept-2-enedioate; 3,4-Dihydroxyphenylpropanoate; Cysteinyldopa; Phaeomelanin; Eumelanin; 5,6-Indolequinone-2-carboxylic acid; (R)-3-(3,4-Dihydroxyphenyl)lactate; Atromentin

## Related pathways
- Citrate cycle (TCA cycle); Phenylalanine metabolism; Phenylalanine, tyrosine and tryptophan biosynthesis; Pyruvate metabolism; Butanoate metabolism
